Organism: Paraglaciecola mesophila. Proteins placed by automatic annotation (unreviewed entries).

Member: 6-carboxytetrahydropterin synthase (EC 4.1.2.50). Genes: FX988_03555 (A0A857JRV4)
  7,8-dihydroneopterin 3'-triphosphate + H2O = 6-carboxy-5,6,7,8-tetrahydropterin + triphosphate + acetaldehyde + 2 H(+) [RHEA:27966]
Member: 7-carboxy-7-deazaguanine synthase (EC 4.3.99.3). Genes: queE (FX988_03955, A0A857JSS4)
  6-carboxy-5,6,7,8-tetrahydropterin + H(+) = 7-carboxy-7-carbaguanine + NH4(+) [RHEA:27974]
Member: 7-cyano-7-deazaguanine synthase (EC 6.3.4.20). Genes: queC (FX988_03954, A0A857JPB6)
  7-carboxy-7-carbaguanine + NH4(+) + 2 ATP = 7-cyano-7-carbaguanine + 2 AMP + 2 diphosphate + 2 H(+) [RHEA:27982]

Pathway: 7-cyano-7-deazaguanine biosynthesis (purine metabolism) in Paraglaciecola mesophila.
